Glutathione biosynthesis in Anas zonorhyncha

Class: Sulfur metabolism. Proteins placed by automatic annotation (unreviewed entries).

Sub-pathway: glutathione from L-cysteine and L-glutamate
Step 1 of 2: glutamate--cysteine ligase (EC 6.3.2.2). Genes: ENSAZOG00000000707.1 (A0A8B9U0V4), ENSAZOG00000000662.1 (A0A8B9ZMD4)
  L-cysteine + L-glutamate + ATP = gamma-L-glutamyl-L-cysteine + ADP + phosphate + H(+) [RHEA:13285]
Step 2 of 2: glutathione synthase (EC 6.3.2.3). Genes: ENSAZOG00000015131.1 (A0A8B9VJW6)
  gamma-L-glutamyl-L-cysteine + glycine + ATP = glutathione + ADP + phosphate + H(+) [RHEA:13557]
Step 2 of 2: glutathione synthase (EC 6.3.2.3). Genes: ENSAZOG00000015056.1 (A0A8B9VJV6)
  gamma-L-glutamyl-L-cysteine + glycine + ATP = glutathione + ADP + phosphate + H(+) [RHEA:13557]
  gamma-L-glutamyl-(2S)-2-aminobutanoate + glycine + ATP = ophthalmate + ADP + phosphate + H(+) [RHEA:72075]

Not placed at a step:
Other members. Genes: ENSAZOG00000000257.1 (A0A8B9TZ68), ENSAZOG00000018272.1 (A0A8B9VT56)
